EMBL GEMs Clostridium intestinale URNW: NAD Metabolism
Organism: Clostridium intestinale URNW
3 reactions and 4 genes.
The model file names no subsystems; reactions are grouped by the subsystem or pathway that their identifiers have in BiGG, VMH, KEGG or MetaCyc, so a group may be only a fragment of its pathway.

- ATP + Deamino-NAD+ + L-Glutamine + H2O → AMP + L-Glutamate + H+ + NAD+ + Diphosphate in the cytosol. Nicotinate-mononucleotide adenylyltransferase (EC 6.3.5.1), encoded by WP_021802331.1 or WP_021802903.1.
- Phosphate + N Ribosylnicotinamide C11H15N2O5 ⇌ H+ + Nicotinamide + Alpha-D-Ribose 1-phosphate in the cytosol. Purine nucleoside phosphorylase (EC 2.4.2.1), encoded by WP_021804400.1.
- H+ + Nicotinamide + 5-Phospho-alpha-D-ribose 1-diphosphate → NMN + Diphosphate in the cytosol. NMN synthetase (EC 2.4.2.12), encoded by WP_021802904.1.

Genes: WP_021802331.1, WP_021802903.1, WP_021802904.1, WP_021804400.1